Organism: Flavobacterium album. Proteins placed by automatic annotation (unreviewed entries).

Sub-pathway: CTP from UDP
Step 2 of 2: CTP synthase (glutamine hydrolyzing) (EC 6.3.4.2). Genes: pyrG (HYN59_10885, A0A2S1QYX7)
  UTP + L-glutamine + ATP + H2O = CTP + L-glutamate + ADP + phosphate + 2 H(+) [RHEA:26426]
  L-glutamine + H2O = L-glutamate + NH4(+) [RHEA:15889]
  UTP + NH4(+) + ATP = CTP + ADP + phosphate + 2 H(+) [RHEA:16597]

Pathway: CTP biosynthesis via de novo pathway (pyrimidine metabolism) in Flavobacterium album.
